Pentose phosphate pathway in Pseudocercospora fijiensis CIRAD86

Class: Carbohydrate degradation. Proteins placed by automatic annotation (unreviewed entries).

Sub-pathway: D-ribose 5-phosphate from D-ribulose 5-phosphate (non-oxidative stage)
Step 1 of 1: ribose-5-phosphate isomerase (EC 5.3.1.6). Genes: MYCFIDRAFT_71737 (M3AMH6)
  aldehydo-D-ribose 5-phosphate = D-ribulose 5-phosphate [RHEA:14657]

Sub-pathway: D-glyceraldehyde 3-phosphate and beta-D-fructose 6-phosphate from D-ribose 5-phosphate and D-xylulose 5-phosphate (non-oxidative stage)
Step 2 of 3: transaldolase (EC 2.2.1.2). Genes: MYCFIDRAFT_210907 (M3A047)
  D-sedoheptulose 7-phosphate + D-glyceraldehyde 3-phosphate = D-erythrose 4-phosphate + beta-D-fructose 6-phosphate [RHEA:17053]

Sub-pathway: D-ribulose 5-phosphate from D-glucose 6-phosphate (oxidative stage)
Step 1 of 3: glucose-6-phosphate dehydrogenase (NADP(+)) (EC 1.1.1.49); glucose-6-phosphate dehydrogenase [NAD(P)(+)] (EC 1.1.1.363). Genes: MYCFIDRAFT_56496 (M2YW74)
  D-glucose 6-phosphate + NADP(+) = 6-phospho-D-glucono-1,5-lactone + NADPH + H(+) [RHEA:15841]
Step 2 of 3: 6-phosphogluconolactonase (EC 3.1.1.31). Genes: MYCFIDRAFT_210178 (N1QCX5)
  6-phospho-D-glucono-1,5-lactone + H2O = 6-phospho-D-gluconate + H(+) [RHEA:12556]
Step 3 of 3: phosphogluconate dehydrogenase (NADP(+)-dependent, decarboxylating) (EC 1.1.1.44). Genes: MYCFIDRAFT_189367 (M2ZPV3)
  6-phospho-D-gluconate + NADP(+) = D-ribulose 5-phosphate + CO2 + NADPH [RHEA:10116]

Not placed at a step:
Other members. Genes: MYCFIDRAFT_85077 (M2Z1M8)
